A KEGG organism pathway
Organism: Parus major (Great Tit) (Eukaryotes > Animals > Birds > Passeriformes)
Genes are placed on KEGG's reference pathway by orthology. The organism may not use every step.

## Reactions
- Malonyl-[acp] methyl ester => 3-Ketoglutaryl-[acp] methyl ester. Malonyl-[acp] methyl ester + Malonyl-[acyl-carrier protein] <=> 3-Ketoglutaryl-[acp] methyl ester + CO2 + Acyl-carrier protein (R10115, EC 2.3.1.179). Catalysed by 3-oxoacyl-[acyl-carrier-protein] synthase II: OXSM (107213967).
- Glutaryl-[acp] methyl ester => 3-Ketopimeloyl-[acp] methyl ester. Glutaryl-[acp] methyl ester + Malonyl-[acyl-carrier protein] <=> 3-Ketopimeloyl-[acp] methyl ester + CO2 + Acyl-carrier protein (R10119, EC 2.3.1.179). Catalysed by 3-oxoacyl-[acyl-carrier-protein] synthase II: OXSM.
- Biotin => Biotinyl-5'-AMP. ATP + Biotin <=> Diphosphate + Biotinyl-5'-AMP (R01074, EC 6.3.4.10, 6.3.4.11, 6.3.4.15, 6.3.4.9). Catalysed by biotin---protein ligase: HLCS (107202517).
- Biotinyl-5'-AMP => Holo-[carboxylase]. Biotinyl-5'-AMP + Apo-[carboxylase] <=> AMP + Holo-[carboxylase] (R05145, EC 6.3.4.10, 6.3.4.11, 6.3.4.15, 6.3.4.9). Catalysed by biotin---protein ligase: HLCS.
- Biocytin => L-Lysine + Biotin. Biocytin + H2O <=> Biotin + L-Lysine (R01077, EC 3.5.1.12). Catalysed by biotinidase: BTD (107199918).

The pathway described above: Biotin metabolism - Parus major (Great Tit)
KEGG pathway pmaj00780
Class: Metabolism > Metabolism of cofactors and vitamins
